Protein biosynthesis > translation elongation > eEF5 poly-P/G elongation factor activity > regulatory eEF5 hypusination > deoxyhypusine hydroxylase
Quercus lobata, MapMan bin assignment (PLAZA 5.0)

Identifier: 17.5.3.2.2
Parent bin: Protein biosynthesis > translation elongation > eEF5 poly-P/G elongation factor activity > regulatory eEF5 hypusination

Genes assigned to this bin (1):
- LOC115962154 (ARM repeat superfamily protein)
